AGORA2 Paraclostridium bifermentans MGYG HGUT 00024: Vitamin B2 metabolism
Organism: Paraclostridium bifermentans MGYG HGUT 00024
9 reactions and 8 genes.
Reactions are grouped by the subsystem they have in other AGORA2 strains.

reaction | equation | compartment | EC | gene rule | PMID
3,4-Dihydroxy-2-butanone-4-phosphate synthase | D-ribulose 5-phosphate(2-) → 3,4-dihydroxy-2-butanone 4-phosphate + Formate + proton | cytoplasm | 4.1.99.12 | Paraclostridium_bifermentans_MGYG_HGUT_00024__.RAST.CDS.1049 and Paraclostridium_bifermentans_MGYG_HGUT_00024__.RAST.CDS.1049 | -
riboflavin synthase | 4-(1-D-Ribitylamino)-5-aminouracil + 3,4-dihydroxy-2-butanone 4-phosphate → 6,7-Dimethyl-8-(1-D-ribityl)lumazine + 2 Water + hydrogenphosphate | cytoplasm | 2.5.1.9 | Paraclostridium_bifermentans_MGYG_HGUT_00024__.RAST.CDS.1050 | -
riboflavin synthase | 2 6,7-Dimethyl-8-(1-D-ribityl)lumazine → 4-(1-D-Ribitylamino)-5-aminouracil + Riboflavin | cytoplasm | 2.5.1.9 | Paraclostridium_bifermentans_MGYG_HGUT_00024__.RAST.CDS.1048 | -
Riboflavin Kinase | ATP + Riboflavin → ADP + FMN + proton | cytoplasm | 2.7.1.26 | Paraclostridium_bifermentans_MGYG_HGUT_00024__.RAST.CDS.1846 and Paraclostridium_bifermentans_MGYG_HGUT_00024__.RAST.CDS.1846 | -
FMN Adenylyltransferase | ATP + FMN + proton → Flavin adenine dinucleotide oxidized + Diphosphate | cytoplasm | 2.7.7.2 | Paraclostridium_bifermentans_MGYG_HGUT_00024__.RAST.CDS.1846 and Paraclostridium_bifermentans_MGYG_HGUT_00024__.RAST.CDS.1846 | -
GTP cyclohydrolase II | GTP + 3 Water → 2,5-Diamino-6-hydroxy-4-(5-phosphoribosylamino)-pyrimidine + Formate + 2 proton + Diphosphate | cytoplasm | 3.5.4.25 | Paraclostridium_bifermentans_MGYG_HGUT_00024__.RAST.CDS.1049 | -
diaminohydroxyphosphoribosylaminopyrimidine deaminase | 2,5-Diamino-6-hydroxy-4-(5-phosphoribosylamino)-pyrimidine + Water + proton → 5-Amino-6-(5-phosphoribosylamino)uracil + Ammonium | cytoplasm | 3.5.4.26 | Paraclostridium_bifermentans_MGYG_HGUT_00024__.RAST.CDS.1047 and Paraclostridium_bifermentans_MGYG_HGUT_00024__.RAST.CDS.1047 | -
5-amino-6-(5-phosphoribosylamino)uracil reductase | 5-Amino-6-(5-phosphoribosylamino)uracil + proton + Nicotinamide adenine dinucleotide phosphate - reduced → 5-Amino-6-(5-phosphoribitylamino)uracil + Nicotinamide adenine dinucleotide phosphate | cytoplasm | 1.1.1.193 | Paraclostridium_bifermentans_MGYG_HGUT_00024__.RAST.CDS.1047 | -
GTP diphosphokinase | ATP + GTP → AMP + Guanosine 3-diphosphate 5-triphosphate + proton | cytoplasm | 2.7.6.5 | Paraclostridium_bifermentans_MGYG_HGUT_00024__.RAST.CDS.2338 or Paraclostridium_bifermentans_MGYG_HGUT_00024__.RAST.CDS.2209 or Paraclostridium_bifermentans_MGYG_HGUT_00024__.RAST.CDS.581 | -